Triacylglycerol biosynthesis in Hoyosella altamirensis

Class: Glycerolipid metabolism. Proteins placed by automatic annotation (unreviewed entries).

Member: diacylglycerol O-acyltransferase (EC 2.3.1.20). Genes: FHU29_000082 (A0A839RHD1), FHU29_001054 (A0A839RJI9), FHU29_000915 (A0A839RKF9), FHU29_001401 (A0A839RKQ2), FHU29_001422 (A0A839RL96), FHU29_001360 (A0A839RLF1), FHU29_002096 (A0A839RMM1), FHU29_002097 (A0A839RN80), FHU29_003998 (A0A839RSG8), FHU29_003772 (A0A839RTT2)
  an acyl-CoA + a 1,2-diacyl-sn-glycerol = a triacyl-sn-glycerol + CoA [RHEA:10868]
